# Arginine biosynthesis - Lottia gigantea (owl limpet)
KEGG pathway lgi00220
Organism: Lottia gigantea (owl limpet) (Eukaryotes > Animals > other Protostomes > Mollusks)
The steps and any description are KEGG's general ones. This genome's genes are matched to them by orthology.
Class: Metabolism > Amino acid metabolism

Urea cycle (module M00029, complete in this genome)
1. Ammonia => Carbamoyl phosphate. 2 ATP + Ammonia + CO2 + H2O <=> 2 ADP + Orthophosphate + Carbamoyl phosphate (R00149, EC 6.3.4.16). Catalysed by carbamoyl-phosphate synthase (ammonia): LOTGIDRAFT_137874.
2. Carbamoyl phosphate + L-Ornithine => L-Citrulline. Carbamoyl phosphate + L-Ornithine <=> Orthophosphate + L-Citrulline (R01398, EC 2.1.3.3). Catalysed by ornithine carbamoyltransferase: LOTGIDRAFT_238192.
3. L-Citrulline + L-Aspartate => N-(L-Arginino)succinate. ATP + L-Citrulline + L-Aspartate <=> AMP + Diphosphate + N-(L-Arginino)succinate (R01954, EC 6.3.4.5). Catalysed by argininosuccinate synthase: LOTGIDRAFT_231283.
4. N-(L-Arginino)succinate => L-Arginine + Fumarate. N-(L-Arginino)succinate <=> Fumarate + L-Arginine (R01086, EC 4.3.2.1). Catalysed by argininosuccinate lyase: LOTGIDRAFT_200177.
5. L-Arginine => L-Ornithine + Urea. L-Arginine + H2O <=> L-Ornithine + Urea (R00551, EC 3.5.3.1). Catalysed by arginase: LOTGIDRAFT_204097, LOTGIDRAFT_207734.

Ornithine-ammonia cycle (module M00978, partly present)
1. Ammonia => L-Glutamine. ATP + L-Glutamate + Ammonia <=> ADP + Orthophosphate + L-Glutamine (R00253, EC 6.3.1.2). Catalysed by glutamine synthetase: LOTGIDRAFT_184997, LOTGIDRAFT_230064.
2. L-Glutamine => Carbamoyl phosphate. 2 ATP + L-Glutamine + HCO3- + H2O <=> 2 ADP + Orthophosphate + L-Glutamate + Carbamoyl phosphate (R00575, EC 6.3.5.5). Catalysed by carbamoyl-phosphate synthase / aspartate carbamoyltransferase / dihydroorotase: LOTGIDRAFT_190512.
3. Carbamoyl phosphate => L-Citrulline. Reaction R01398 (LOTGIDRAFT_238192), as in step 2 of module M00029.
4. L-Citrulline => N-(L-Arginino)succinate. Reaction R01954 (LOTGIDRAFT_231283), as in step 3 of module M00029.
5. N-(L-Arginino)succinate => L-Arginine. Reaction R01086 (LOTGIDRAFT_200177), as in step 4 of module M00029.
6. L-Arginine => CO2 + Ammonia. Reaction R13308. No gene is listed for this step.

Further reactions
L-Glutamate => N-Acetyl-L-glutamate. Acetyl-CoA + L-Glutamate <=> CoA + N-Acetyl-L-glutamate (R00259, EC 2.3.1.1). Catalysed by N-acetylglutamate synthase: LOTGIDRAFT_238302.
N-Acetylornithine => L-Ornithine. N-Acetylornithine + H2O <=> Acetate + L-Ornithine (R00669, EC 3.5.1.14). Catalysed by aminoacylase: LOTGIDRAFT_197114, LOTGIDRAFT_222505.
L-Glutamate <=> Ammonia. L-Glutamate + NAD+ + H2O <=> 2-Oxoglutarate + Ammonia + NADH + H+ (R00243, EC 1.4.1.3). Catalysed by glutamate dehydrogenase (NAD(P)+): LOTGIDRAFT_177468.
L-Glutamate <=> Ammonia. L-Glutamate + NADP+ + H2O <=> 2-Oxoglutarate + Ammonia + NADPH + H+ (R00248, EC 1.4.1.3). Catalysed by glutamate dehydrogenase (NAD(P)+): LOTGIDRAFT_177468.
L-Arginine <=> L-Citrulline. 2 L-Arginine + 4 Oxygen + 3 NADPH + 3 H+ <=> 2 Nitric oxide + 2 L-Citrulline + 3 NADP+ + 4 H2O (R00557, EC 1.14.13.39). Catalysed by nitric-oxide synthase, brain: LOTGIDRAFT_197993.
L-Glutamine => Ammonia. L-Glutamine + H2O <=> L-Glutamate + Ammonia (R00256, EC 3.5.1.2, 6.3.5.5). Catalysed by glutaminase: LOTGIDRAFT_133855; carbamoyl-phosphate synthase / aspartate carbamoyltransferase / dihydroorotase: LOTGIDRAFT_190512.
Urea => Ammonia + HCO3-. Urea + 2 H2O <=> HCO3- + 2 Ammonia (R13420, EC 3.5.1.5). Catalysed by urease: LOTGIDRAFT_105464.
2-Oxoglutarate => L-Glutamate. L-Alanine + 2-Oxoglutarate <=> Pyruvate + L-Glutamate (R00258, EC 2.6.1.2). Catalysed by alanine transaminase: LOTGIDRAFT_114341, LOTGIDRAFT_192553.
2-Oxoglutarate => L-Glutamate. L-Aspartate + 2-Oxoglutarate <=> Oxaloacetate + L-Glutamate (R00355, EC 2.6.1.1). Catalysed by aspartate aminotransferase, cytoplasmic: LOTGIDRAFT_207558, LOTGIDRAFT_231665; aspartate aminotransferase, mitochondrial: LOTGIDRAFT_217673.

Modules complete in this genome
Urea cycle (M00029)
Arginine biosynthesis, ornithine => arginine (M00844)
